Organism: Populus trichocarpa
Source: MapMan bin assignment (PLAZA 5.0)

Genes assigned to this bin (4):
- LOC7465070 (mitotic checkpoint protein BUB3.2)
- LOC7478734 (mitotic checkpoint protein BUB3.1)
- LOC7492906 (mitotic checkpoint protein BUB3.3)
- Potri.008G092100

MapMan bin: Cell cycle organisation > mitosis and meiosis > sister chromatid separation > spindle assembly checkpoint machinery > checkpoint protein (BUB3)
Identifier: 13.3.4.5.2
Parent bin: Cell cycle organisation > mitosis and meiosis > sister chromatid separation > spindle assembly checkpoint machinery
